Lysine biosynthesis in Proteobacteria bacterium CAG:495 (metagenomic species pangenome msp_0642)
Subsystem of Gut microbiome atlas model msp_0642, a genome-scale metabolic model of Proteobacteria bacterium CAG:495 (metagenomic species pangenome msp_0642). It holds 9 reactions.
The model file names no subsystems; reactions are grouped by the subsystem or pathway that their identifiers have in BiGG, VMH, KEGG or MetaCyc, so a group may be only a fragment of its pathway.

- 2-Oxoglutarate + L-2-Aminoadipate <-> L-Glutamate + 2-Oxoadipate in the cytosol. L-2-Aminoadipate:2-oxoglutarate aminotransferase (EC 2.6.1.39), no gene assigned.
- 2-Oxoglutarate + N-acetyl-LL-2,6-diaminopimelate <-> L-Glutamate + L-2-Acetamido-6-oxopimelate in the cytosol. Acetyl-L,L-diaminopimelate aminotransferase (EC 2.6.1.-), no gene assigned.
- H2O + Acetyl-CoA + tetrahydrodipicolinate <-> CoA + L-2-Acetamido-6-oxopimelate in the cytosol. Acetyl-CoA:L-2,3,4,5-tetrahydrodipicolinate N2-acetyltransferase (EC 2.3.1.89), no gene assigned.
- H2O + N-acetyl-LL-2,6-diaminopimelate -> Acetate + LL-2,6-Diaminopimelate in the cytosol. N6-Acetyl-LL-2,6-diaminoheptanedioate amidohydrolase (EC 3.5.1.47), no gene assigned.
- H2O + N-Succinyl-L-2,6-diaminopimelate <-> Succinate + LL-2,6-Diaminopimelate in the cytosol. N-Succinyl-LL-2,6-diaminoheptanedioate amidohydrolase (EC 3.5.1.18), no gene assigned.
- LL-2,6-Diaminopimelate <-> meso-2,6-Diaminopimelate in the cytosol. LL-2,6-Diaminoheptanedioate 2-epimerase (EC 5.1.1.7), no gene assigned.
- ATP + meso-2,6-Diaminopimelate + UDP-N-acetylmuramoyl-L-alanyl-D-glutamate -> ADP + Phosphate + H+ + UDP-N-acetylmuramoyl-L-alanyl-D-gamma-glutamyl-meso-2-6-diaminopimelate in the cytosol. UDP-N-acetylmuramoyl-L-alanyl-D-glutamate:meso-2,6- (EC 6.3.2.13), no gene assigned.
- ATP + Ala-Ala + UDP-N-acetylmuramoyl-L-alanyl-D-gamma-glutamyl-meso-2-6-diaminopimelate -> ADP + Phosphate + H+ + UDP-N-acetylmuramoyl-L-alanyl-D-glutamyl-6-carboxy-L-lysyl-D-alanyl- D-alanine in the cytosol. UDP-N-acetylmuramoyl-L-alanyl-D-glutamyl-meso-2,6- (EC 6.3.2.10, 6.3.2.15), no gene assigned.
- NADP + tetrahydrodipicolinate <-> NADPH + H+ + Dihydrodipicolinate in the cytosol. 2,3,4,5-Tetrahydrodipicolinate:NADP+ oxidoreductase (EC 1.3.1.26), no gene assigned.